# hsa-miR-99b-3p
Organism: Homo sapiens
Evidence: text mining, prediction, high-throughput screens or automatic expansion of pathway diagrams; not curated as such by hand
Identifier: MIMAT0004678

Text-mined or predicted regulation:
1. Transcription factors without a cited paper, each regulates transcription of hsa-miR-99b-3p: ZNF263 [ENCODE]